L-lysine degradation via saccharopine pathway in Flavobacterium franklandianum

Class: Amino-acid degradation. Proteins placed by automatic annotation (unreviewed entries).

Sub-pathway: glutaryl-CoA from L-lysine
Step 6 of 6: dihydrolipoyllysine-residue succinyltransferase (EC 2.3.1.61). Genes: odhB (FNW17_07985, A0A553CLH4)
  N(6)-[(R)-dihydrolipoyl]-L-lysyl-[protein] + succinyl-CoA = N(6)-[(R)-S(8)-succinyldihydrolipoyl]-L-lysyl-[protein] + CoA [RHEA:15213]
